# Protein modification > glycosylation > N-linked glycosylation > oligosaccharyl transferase (OST) complex > component OST1

Organism: Cardamine hirsuta
Source: MapMan bin assignment (PLAZA 5.0)

Genes assigned to this bin (2):
- CARHR069950
- CARHR144280

Identifier: 18.1.1.5.1
Parent bin: Protein modification > glycosylation > N-linked glycosylation > oligosaccharyl transferase (OST) complex
